Malonyl-CoA biosynthesis in Cryptosporidium muris RN66

Class: Lipid metabolism. Proteins placed by automatic annotation (unreviewed entries).

Sub-pathway: malonyl-CoA from acetyl-CoA
Step 1 of 1: biotin carboxylase (EC 6.3.4.14); acetyl-CoA carboxylase (EC 6.4.1.2). Genes: CMU_005960 (B6AHH8)
  N(6)-biotinyl-L-lysyl-[protein] + hydrogencarbonate + ATP = N(6)-carboxybiotinyl-L-lysyl-[protein] + ADP + phosphate + H(+) [RHEA:13501]
  hydrogencarbonate + acetyl-CoA + ATP = malonyl-CoA + ADP + phosphate + H(+) [RHEA:11308]
